Calvin-Benson-Bassham cycle in Pylaiella littoralis
Subsystem of 16bestgem Pylaiella littoralis, a genome-scale metabolic model of Pylaiella littoralis. It holds 12 reactions and 46 genes.

1. 1,6-Diphosphofructose aldolase
   β-D-fructofuranose 1,6-bisphosphate ⇌ D-glyceraldehyde 3-phosphate + glycerone phosphate  (cytosol)
   Genes: (P_littoralis_Contig301_7_1) or (P_littoralis_Contig1_283_1) or (P_littoralis_Contig44_64_5 and P_littoralis_Contig44_64_4) or (P_littoralis_Contig391_10_3 and P_littoralis_Contig391_48_1) or (P_littoralis_Contig449_11_2) or (P_littoralis_Contig52_3_1) or (P_littoralis_Contig85_112_2) or (P_littoralis_Contig87_170_2) or (P_littoralis_Contig100_25_3) or (P_littoralis_Contig44_64_4) or (P_littoralis_Contig391_48_1) or (P_littoralis_Contig44_64_5) or (P_littoralis_Contig227_77_1) or (P_littoralis_Contig391_10_3) or (P_littoralis_Contig85_112_2 and P_littoralis_Contig449_11_2) or (P_littoralis_Contig365_4_1)

2. Sedoheptulose 1,7-bisphosphate D-glyceraldehyde-3-phosphate-lyase
   D-sedoheptulose 1,7-bisphosphate ⇌ glycerone phosphate + D-erythrose 4-phosphate  (cytosol)
   Genes: (P_littoralis_Contig391_48_1) or (P_littoralis_Contig52_3_1) or (P_littoralis_Contig301_7_1) or (P_littoralis_Contig85_112_2) or (P_littoralis_Contig100_25_3) or (P_littoralis_Contig1_283_1) or (P_littoralis_Contig87_170_2) or (P_littoralis_Contig391_10_3) or (P_littoralis_Contig449_11_2) or (P_littoralis_Contig44_64_4) or (P_littoralis_Contig85_112_2 and P_littoralis_Contig449_11_2) or (P_littoralis_Contig365_4_1) or (P_littoralis_Contig44_64_5 and P_littoralis_Contig44_64_4) or (P_littoralis_Contig391_10_3 and P_littoralis_Contig391_48_1) or (P_littoralis_Contig44_64_5) or (P_littoralis_Contig227_77_1)

3. D-Glyceraldehyde-3-phosphate ketol-isomerase
   D-glyceraldehyde 3-phosphate ⇌ glycerone phosphate  (cytosol)
   Genes: (P_littoralis_Contig16_104_3) or (P_littoralis_Contig404_29_1) or (P_littoralis_Contig54_141_1) or (P_littoralis_Contig720_25_1) or (P_littoralis_Contig18_71_1)

4. D-Fructose 6-phosphate:D-glyceraldehyde-3-phosphate glycolaldehyde transferase
   D-erythrose 4-phosphate + D-xylulose 5-phosphate ⇌ β-D-fructofuranose 6-phosphate + D-glyceraldehyde 3-phosphate  (cytosol)
   Genes: (P_littoralis_Contig10_191_1) or (P_littoralis_Contig642_35_1) or (P_littoralis_Contig297_62_2) or (P_littoralis_Contig810_8_2)

5. Sedoheptulose-7-phosphate:D-glyceraldehyde-3-phosphate
   D-sedoheptulose 7-phosphate + D-glyceraldehyde 3-phosphate ⇌ D-ribose 5-phosphate + D-xylulose 5-phosphate  (cytosol)
   Genes: (P_littoralis_Contig10_191_1) or (P_littoralis_Contig642_35_1) or (P_littoralis_Contig297_62_2) or (P_littoralis_Contig810_8_2)

6. D-Ribose-5-phosphate ketol-isomerase
   D-ribose 5-phosphate ⇌ D-ribulose 5-phosphate  (cytosol)
   Genes: (P_littoralis_Contig126_53_1) or (P_littoralis_Contig9_69_2) or (P_littoralis_Contig194_61_1)

7. ATP:D-ribulose-5-phosphate 1-phosphotransferase
   D-ribulose 5-phosphate + ATP ⇌ H+ + D-ribulose-1,5-bisphosphate + ADP  (cytosol)
   Genes: P_littoralis_Contig8_146_2

8. D-Ribulose 1,5-bisphosphate carboxy-lyase (dimerizing)
   D-ribulose-1,5-bisphosphate + CO2 + H2O → 2 3-phospho-D-glycerate + 2 H+  (cytosol)
   Genes: (P_littoralis_Contig28_215_1) or (P_littoralis_Contig89_88_1) or (P_littoralis_Contig281_8_1)

9. ATP:3-phospho-D-glycerate 1-phosphotransferase
   3-phospho-D-glycerate + ATP ⇌ 3-phospho-D-glyceroyl phosphate + ADP  (cytosol)
   Genes: (P_littoralis_Contig434_20_2) or (P_littoralis_Contig85_1_1) or (P_littoralis_Contig18_71_1) or (P_littoralis_Contig121_15_1) or (P_littoralis_Contig74_129_3) or (P_littoralis_Contig940_3_1) or (P_littoralis_Contig694_3_1) or (P_littoralis_Contig694_3_1 and P_littoralis_Contig434_20_2) or (P_littoralis_Contig18_71_1 and P_littoralis_Contig377_19_1) or (P_littoralis_Contig694_1_1)

10. D-Ribulose-5-phosphate 3-epimerase
   D-ribulose 5-phosphate ⇌ D-xylulose 5-phosphate  (cytosol)
   Genes: (P_littoralis_Contig8_149_1) or (P_littoralis_Contig103_28_3) or (P_littoralis_Contig8_149_1 and P_littoralis_Contig103_28_3)

11. D-fructose 1,6-diphosphatase
   β-D-fructofuranose 1,6-bisphosphate + H2O → β-D-fructofuranose 6-phosphate + phosphate  (cytosol)
   Genes: (P_littoralis_Contig753_9_2) or (P_littoralis_Contig53_52_3) or (P_littoralis_Contig273_75_1) or (P_littoralis_Contig67_67_2) or (P_littoralis_Contig142_69_2) or (P_littoralis_Contig81_162_1) or (P_littoralis_Contig13_187_1) or (P_littoralis_Contig53_52_3 and P_littoralis_Contig142_69_2)

12. Sedoheptulose 1,7-bisphosphate 1-phosphohydrolase
   H2O + D-sedoheptulose 1,7-bisphosphate → D-sedoheptulose 7-phosphate + phosphate  (cytosol)
   Genes: (P_littoralis_Contig13_187_1) or (P_littoralis_Contig67_67_2) or (P_littoralis_Contig67_67_2 and P_littoralis_Contig13_187_1)

Genes: P_littoralis_Contig10_191_1, P_littoralis_Contig642_35_1, P_littoralis_Contig297_62_2, P_littoralis_Contig810_8_2, P_littoralis_Contig301_7_1, P_littoralis_Contig1_283_1, P_littoralis_Contig44_64_5, P_littoralis_Contig44_64_4, P_littoralis_Contig391_10_3, P_littoralis_Contig391_48_1, P_littoralis_Contig449_11_2, P_littoralis_Contig52_3_1, P_littoralis_Contig85_112_2, P_littoralis_Contig87_170_2, P_littoralis_Contig100_25_3, P_littoralis_Contig227_77_1, P_littoralis_Contig365_4_1, P_littoralis_Contig753_9_2, P_littoralis_Contig53_52_3, P_littoralis_Contig273_75_1, P_littoralis_Contig67_67_2, P_littoralis_Contig142_69_2, P_littoralis_Contig81_162_1, P_littoralis_Contig13_187_1, P_littoralis_Contig434_20_2, P_littoralis_Contig85_1_1, P_littoralis_Contig18_71_1, P_littoralis_Contig121_15_1, P_littoralis_Contig74_129_3, P_littoralis_Contig940_3_1, P_littoralis_Contig694_3_1, P_littoralis_Contig377_19_1, P_littoralis_Contig694_1_1, P_littoralis_Contig8_146_2, P_littoralis_Contig126_53_1, P_littoralis_Contig9_69_2, P_littoralis_Contig194_61_1, P_littoralis_Contig28_215_1, P_littoralis_Contig89_88_1, P_littoralis_Contig281_8_1, P_littoralis_Contig8_149_1, P_littoralis_Contig103_28_3, P_littoralis_Contig16_104_3, P_littoralis_Contig404_29_1, P_littoralis_Contig54_141_1, P_littoralis_Contig720_25_1